Organism: Sequoiadendron giganteum
Source: MapMan bin assignment (PLAZA 5.0)

Subgroup 1 (2):
SEGI_08374, SEGI_28826

MapMan bin: Protein homeostasis > ubiquitin-proteasome system > ubiquitin-fold protein deconjugation > ubiquitin deconjugation > UCH deubiquitinase activities
Identifier: 19.2.3.1.3
Parent bin: Protein homeostasis > ubiquitin-proteasome system > ubiquitin-fold protein deconjugation > ubiquitin deconjugation
Child terms with annotated genes: Protein homeostasis > ubiquitin-proteasome system > ubiquitin-fold protein deconjugation > ubiquitin deconjugation > UCH deubiquitinase activities > deubiquitinase (UCH1/2) (2)
